(R)-pantothenate biosynthesis in Drepanopeziza brunnea f. sp. 'multigermtubi' MB_m1

Class: Cofactor biosynthesis. Proteins placed by automatic annotation (unreviewed entries).

Sub-pathway: (R)-pantoate from 3-methyl-2-oxobutanoate
Step 1 of 2: 3-methyl-2-oxobutanoate hydroxymethyltransferase (EC 2.1.2.11). Genes: MBM_06436 (K1WCX7)
  (6R)-5,10-methylene-5,6,7,8-tetrahydrofolate + 3-methyl-2-oxobutanoate + H2O = 2-dehydropantoate + (6S)-5,6,7,8-tetrahydrofolate [RHEA:11824]

Sub-pathway: (R)-pantothenate from (R)-pantoate and beta-alanine
Step 1 of 1: pantoate--beta-alanine ligase (AMP-forming) (EC 6.3.2.1). Genes: MBM_03307 (K1XZQ0)
  (R)-pantoate + beta-alanine + ATP = (R)-pantothenate + AMP + diphosphate + H(+) [RHEA:10912]
